Organism: Brassica rapa
Source: MapMan bin assignment (PLAZA 5.0)

Large subunit (4):
BraA10t43713Z, BraA08t35471Z, BraA10t42863Z, BraA09t41976Z

Small subunit (3):
BraA01t01516Z, BraA03t14588Z, BraA08t34095Z

MapMan bin: RNA biosynthesis > RNA polymerase II-dependent transcription > transcription initiation > TFIIa basal transcription factor heterodimer
Identifier: 15.3.3.1
Parent bin: RNA biosynthesis > RNA polymerase II-dependent transcription > transcription initiation
Child terms with annotated genes: RNA biosynthesis > RNA polymerase II-dependent transcription > transcription initiation > TFIIa basal transcription factor heterodimer > large subunit (4); RNA biosynthesis > RNA polymerase II-dependent transcription > transcription initiation > TFIIa basal transcription factor heterodimer > small subunit (3)
